A KEGG organism pathway
Organism: Halichoeres trimaculatus (threespot wrasse) (Eukaryotes > Animals > Fishes > other Teleostei)
Derived from the reference map by orthology, which does not show that the pathway is active here.
Only part of this genome's gene assignments is listed here.

Reaction sequence 1 (genes listed for only part of it)
1) Propanoyl-CoA <=> Propenoyl-CoA. Electron-transferring flavoprotein + Propanoyl-CoA <=> Reduced electron-transferring flavoprotein + Propenoyl-CoA (R04432, EC 1.3.8.1). Catalysed by butyryl-CoA dehydrogenase: acads (141805023). Alternatively: Propanoyl-CoA + Oxygen <=> Propenoyl-CoA + Hydrogen peroxide (R12356, EC 1.3.3.6). Catalysed by acyl-CoA oxidase: acox1 (141803278), 141805751, acox3 (141811169).
2) Propenoyl-CoA <=> 3-Hydroxypropionyl-CoA. 3-Hydroxypropionyl-CoA <=> Propenoyl-CoA + H2O (R03045, EC 4.2.1.17). Catalysed by enoyl-CoA hydratase: echs1 (141795073); enoyl-CoA hydratase / 3-hydroxyacyl-CoA dehydrogenase / 3,2-trans-enoyl-CoA isomerase: ehhadh (141807903); enoyl-CoA hydratase / long-chain 3-hydroxyacyl-CoA dehydrogenase: hadhaa (141801929), hadhab (141806343).
3) 3-Hydroxypropionyl-CoA => 3-Hydroxypropanoate. 3-Hydroxypropanoate + CoA <=> 3-Hydroxypropionyl-CoA + H2O (R03158, EC 3.1.2.4). Catalysed by 3-hydroxyisobutyryl-CoA hydrolase: hibch (141807960).
4) 3-Hydroxypropanoate <=> 3-Oxopropanoate. Reaction R01608.
5) 3-Oxopropanoate => Acetyl-CoA. 3-Oxopropanoate + CoA + NAD+ <=> Acetyl-CoA + CO2 + NADH + H+ (R00705, EC 1.2.1.18, 1.2.1.27). Catalysed by malonate-semialdehyde dehydrogenase (acetylating) / methylmalonate-semialdehyde dehydrogenase: 141801848, aldh6a1 (141806384). Alternatively: 3-Oxopropanoate + CoA + NADP+ <=> Acetyl-CoA + CO2 + NADPH + H+ (R00706, EC 1.2.1.18). Catalysed by malonate-semialdehyde dehydrogenase (acetylating) / methylmalonate-semialdehyde dehydrogenase: 141801848, aldh6a1.

Reaction sequence 2 (genes listed for only part of it)
1) Propanoyl-CoA => (S)-Methylmalonyl-CoA. ATP + Propanoyl-CoA + HCO3- <=> ADP + Orthophosphate + (S)-Methylmalonyl-CoA (R01859, EC 6.4.1.3). Catalysed by propionyl-CoA carboxylase alpha subunit: pcca (141795214); propionyl-CoA carboxylase beta subunit: pccb (141806328).
2) (S)-Methylmalonyl-CoA <=> (R)-Methylmalonyl-CoA. Reaction R02765.
3) (R)-Methylmalonyl-CoA <=> Succinyl-CoA (R00833, EC 5.4.99.2). Catalysed by methylmalonyl-CoA mutase: mmut (141801803).

Further reactions
* Propanoyl-CoA <=> Propionyladenylate. Propionyladenylate + CoA <=> AMP + Propanoyl-CoA (R00926, EC 6.2.1.1, 6.2.1.17). Catalysed by acetyl-CoA synthetase: 141794799, acss2 (141799301), 141801761, acss2l (141804309); propionyl-CoA synthetase: acss3 (141810400).
* Propionyladenylate <=> Propanoate. ATP + Propanoate <=> Diphosphate + Propionyladenylate (R01354, EC 6.2.1.1, 6.2.1.17). Catalysed by acetyl-CoA synthetase: 141794799, acss2, 141801761, acss2l; propionyl-CoA synthetase: acss3.
* Thiamin diphosphate + 2-Oxobutanoate => 2-(alpha-Hydroxypropyl)thiamine diphosphate. 2-Oxobutanoate + Thiamin diphosphate <=> 2-(alpha-Hydroxypropyl)thiamine diphosphate + CO2 (R10996, EC 1.2.4.4). Catalysed by 2-oxoisovalerate dehydrogenase E1 component subunit alpha: bckdha (141797762); 2-oxoisovalerate dehydrogenase E1 component subunit beta: bckdhb (141800842).
* 2-(alpha-Hydroxypropyl)thiamine diphosphate + Enzyme N6-(lipoyl)lysine <=> Enzyme N6-(S-propyldihydrolipoyl)lysine + Thiamin diphosphate (R10997, EC 1.2.4.4). Catalysed by 2-oxoisovalerate dehydrogenase E1 component subunit alpha: bckdha; 2-oxoisovalerate dehydrogenase E1 component subunit beta: bckdhb.
* Enzyme N6-(S-propyldihydrolipoyl)lysine => Enzyme N6-(dihydrolipoyl)lysine + Propanoyl-CoA. Propanoyl-CoA + Enzyme N6-(dihydrolipoyl)lysine <=> CoA + Enzyme N6-(S-propyldihydrolipoyl)lysine (R10998, EC 2.3.1.168). Catalysed by 2-oxoisovalerate dehydrogenase E2 component (dihydrolipoyl transacylase): dbt (141789650).
* Enzyme N6-(dihydrolipoyl)lysine => Enzyme N6-(lipoyl)lysine. Enzyme N6-(dihydrolipoyl)lysine + NAD+ <=> Enzyme N6-(lipoyl)lysine + NADH + H+ (R07618, EC 1.8.1.4). Catalysed by dihydrolipoyl dehydrogenase: dld (141796592).
* beta-Alanine <=> 3-Oxopropanoate. beta-Alanine + 2-Oxoglutarate <=> 3-Oxopropanoate + L-Glutamate (R00908, EC 2.6.1.19). Catalysed by 4-aminobutyrate aminotransferase / (S)-3-amino-2-methylpropionate transaminase: abat (141809209).
* Acetyl-CoA => Malonyl-CoA. ATP + Acetyl-CoA + HCO3- <=> ADP + Orthophosphate + Malonyl-CoA (R00742, EC 6.4.1.2). Catalysed by acetyl-CoA carboxylase / biotin carboxylase 2: acacb (141791122); acetyl-CoA carboxylase / biotin carboxylase 1: acaca (141792300).
* Malonyl-CoA => Acetyl-CoA. Malonyl-CoA <=> Acetyl-CoA + CO2 (R00233, EC 4.1.1.9). Catalysed by malonyl-CoA decarboxylase: mlycd (141796503).
* (S)-Methylmalonyl-CoA => Propanoyl-CoA. (S)-Methylmalonyl-CoA <=> Propanoyl-CoA + CO2 (R00923, EC 4.1.1.-). Catalysed by ethylmalonyl-CoA/methylmalonyl-CoA decarboxylase: echdc1 (141801026).
* (S)-Methylmalonate semialdehyde => Propanoyl-CoA. (S)-Methylmalonate semialdehyde + CoA + NAD+ <=> Propanoyl-CoA + CO2 + NADH + H+ (R00935, EC 1.2.1.27). Catalysed by malonate-semialdehyde dehydrogenase (acetylating) / methylmalonate-semialdehyde dehydrogenase: 141801848, aldh6a1.
* Succinate <=> Succinyl-CoA. GTP + Succinate + CoA <=> GDP + Orthophosphate + Succinyl-CoA (R00432, EC 6.2.1.4). Catalysed by succinyl-CoA synthetase alpha subunit: suclg1 (141787174); succinyl-CoA synthetase beta subunit: suclg2 (141798734), sucla2 (141808716).
* 2-Hydroxybutanoic acid <=> 2-Oxobutanoate. 2-Hydroxybutanoic acid + NAD+ <=> 2-Oxobutanoate + NADH + H+ (R01000, EC 1.1.1.27). Catalysed by L-lactate dehydrogenase: ldha (141796499), ldhbb (141796892), ldhba (141810555).

This pathway is Propanoate metabolism - Halichoeres trimaculatus (threespot wrasse).
KEGG pathway htc00640
Class: Metabolism > Carbohydrate metabolism
